Urea cycle in Fusarium odoratissimum

Class: Nitrogen metabolism. Proteins placed by automatic annotation (unreviewed entries).

Sub-pathway: L-ornithine and urea from L-arginine
Step 1 of 1: arginase (EC 3.5.3.1). Genes: FOC4_g10004769 (N1S9E0)
  L-arginine + H2O = urea + L-ornithine [RHEA:20569]
